L-arginine biosynthesis in Orenia marismortui

Class: Amino-acid biosynthesis. Proteins placed by automatic annotation (unreviewed entries).

Sub-pathway: N(2)-acetyl-L-ornithine from L-glutamate
Step 1 of 4: amino-acid N-acetyltransferase (EC 2.3.1.1); glutamate N-acetyltransferase (EC 2.3.1.35). Genes: argJ (C7959_13331, A0A4R8GQH0)
  L-glutamate + acetyl-CoA = N-acetyl-L-glutamate + CoA + H(+) [RHEA:24292]
  N(2)-acetyl-L-ornithine + L-glutamate = N-acetyl-L-glutamate + L-ornithine [RHEA:15349]
Step 2 of 4: acetylglutamate kinase (EC 2.7.2.8). Genes: argB (C7959_13330, A0A4R8GWI3)
  N-acetyl-L-glutamate + ATP = N-acetyl-L-glutamyl 5-phosphate + ADP [RHEA:14629]
Step 3 of 4: N-acetyl-gamma-glutamyl-phosphate reductase (EC 1.2.1.38). Genes: argC (C7959_13332, A0A4R8GQF7)
  N-acetyl-L-glutamate 5-semialdehyde + phosphate + NADP(+) = N-acetyl-L-glutamyl 5-phosphate + NADPH + H(+) [RHEA:21588]
Step 4 of 4: acetylornithine transaminase (EC 2.6.1.11). Genes: argD (C7959_13329, A0A4R8H0M6)
  N(2)-acetyl-L-ornithine + 2-oxoglutarate = N-acetyl-L-glutamate 5-semialdehyde + L-glutamate [RHEA:18049]

Sub-pathway: carbamoyl phosphate from bicarbonate
Step 1 of 1: carbamoyl-phosphate synthase (glutamine-hydrolyzing) (EC 6.3.5.5). Genes: carA (C7959_105128, A0A4R8H0G4)
  hydrogencarbonate + L-glutamine + 2 ATP + H2O = carbamoyl phosphate + L-glutamate + 2 ADP + phosphate + 2 H(+) [RHEA:18633]
  L-glutamine + H2O = L-glutamate + NH4(+) [RHEA:15889]
Step 1 of 1: carbamoyl-phosphate synthase (glutamine-hydrolyzing) (EC 6.3.5.5); carbamoyl-phosphate synthase (ammonia) (EC 6.3.4.16). Genes: carB (C7959_105129, A0A4R8H0E5)
  hydrogencarbonate + L-glutamine + 2 ATP + H2O = carbamoyl phosphate + L-glutamate + 2 ADP + phosphate + 2 H(+) [RHEA:18633]
  hydrogencarbonate + NH4(+) + 2 ATP = carbamoyl phosphate + 2 ADP + phosphate + 2 H(+) [RHEA:18029]

Sub-pathway: L-arginine from L-ornithine and carbamoyl phosphate
Step 2 of 3: argininosuccinate synthase (EC 6.3.4.5). Genes: argG (C7959_1054, A0A4R8H5M9)
  L-citrulline + L-aspartate + ATP = 2-(N(omega)-L-arginino)succinate + AMP + diphosphate + H(+) [RHEA:10932]
Step 3 of 3: argininosuccinate lyase (EC 4.3.2.1). Genes: argH (C7959_1057, A0A4R8HAP3)
  2-(N(omega)-L-arginino)succinate = fumarate + L-arginine [RHEA:24020]

Not placed at a step:
Other members. Genes: argR (C7959_13132, A0A4R8GX17)
